Organism: Neisseria bacilliformis ATCC BAA-1200. Proteins placed by automatic annotation (unreviewed entries).

Sub-pathway: D-glyceraldehyde 3-phosphate and glycerone phosphate from D-glucose
Step 2 of 4: glucose-6-phosphate isomerase (EC 5.3.1.9). Genes: pgi (HMPREF9123_0188, F2B8T8)
  alpha-D-glucose 6-phosphate = beta-D-fructose 6-phosphate [RHEA:11816]
Step 4 of 4: fructose-bisphosphate aldolase (EC 4.1.2.13). Genes: fba (HMPREF9123_0728, F2BAC4)
  beta-D-fructose 1,6-bisphosphate = D-glyceraldehyde 3-phosphate + dihydroxyacetone phosphate [RHEA:14729]

Sub-pathway: D-glyceraldehyde 3-phosphate from glycerone phosphate
Step 1 of 1: triose-phosphate isomerase (EC 5.3.1.1). Genes: tpiA (HMPREF9123_1805, F2BDJ9)
  D-glyceraldehyde 3-phosphate = dihydroxyacetone phosphate [RHEA:18585]

Sub-pathway: pyruvate from D-glyceraldehyde 3-phosphate
Step 2 of 5: phosphoglycerate kinase (EC 2.7.2.3). Genes: pgk (HMPREF9123_2597, F2BFU0)
  (2R)-3-phosphoglycerate + ATP = (2R)-3-phospho-glyceroyl phosphate + ADP [RHEA:14801]
Step 3 of 5: phosphoglycerate mutase (2,3-diphosphoglycerate-dependent) (EC 5.4.2.11); phosphoglycerate mutase (2,3-diphosphoglycerate-independent) (EC 5.4.2.12). Genes: gpm (HMPREF9123_2721, F2BG64)
  (2R)-2-phosphoglycerate = (2R)-3-phosphoglycerate [RHEA:15901]
Step 4 of 5: phosphopyruvate hydratase (EC 4.2.1.11). Genes: eno (HMPREF9123_1740, F2BDD4)
  (2R)-2-phosphoglycerate = phosphoenolpyruvate + H2O [RHEA:10164]

Pathway: glycolysis (carbohydrate degradation) in Neisseria bacilliformis ATCC BAA-1200.
